A KEGG organism pathway
Organism: Achromobacter spanius (Prokaryotes > Bacteria > Betaproteobacteria > Achromobacter)
Derived from the reference map by orthology, which does not show that the pathway is active here.

Genes:
  CVS48_07450: 5-formyltetrahydrofolate cyclo-ligase [K01934; EC 6.3.3.2]
  CVS48_10650: dihydrofolate reductase [K00287; EC 1.5.1.3]
  glyA (CVS48_01175): serine hydroxymethyltransferase [K00600; EC 2.1.2.1]
  glyA (CVS48_02970): serine hydroxymethyltransferase [K00600; EC 2.1.2.1]
  CVS48_10660: thymidylate synthase [K00560; EC 2.1.1.45]
  CVS48_03680: methionine synthase [K00548; EC 2.1.1.13]

This pathway is Folate transport and metabolism - Achromobacter spanius.
KEGG pathway asw04981
Class: Organismal Systems > Digestive system
